Pathway: FoxO signaling pathway - Anopheles coustani
KEGG pathway acos04068
Organism: Anopheles coustani (Eukaryotes > Animals > Insects > Diptera)
Genes are placed on KEGG's reference pathway by orthology. The organism may not use every step.
Only part of this genome's gene assignments is listed here.
Class: Environmental Information Processing > Signal transduction

## Interactions and regulation (reference wiring, genes placed by orthology)
- Key: -> activation, -| inhibition, => induced expression, =| repressed expression, --- binding, -+- dissociation, ..> indirect effect, -/- lost interaction, ... state change.
- babo -> Smox
- ADP -> Lkb1
- Lkb1 -> AMPKalpha; foxo (phosphorylation)
- AMPKalpha -> foxo (phosphorylation)
- AMP -> Lkb1
- Med -> Smox
- nmo -| foxo (phosphorylation)
- Ilp1 -> 131258766 [INSR]
- homer -> Pi3K92E/Pi3K21B (indirect effect)
- Pi3K92E/Pi3K21B -> Phosphatidylinositol-3,4,5-trisphosphate
- Phosphatidylinositol-3,4,5-trisphosphate -> Pdk1
- Pdk1 -> IKKbeta; Akt (phosphorylation)
- Akt -> IKKbeta (phosphorylation)
- Akt -| foxo (phosphorylation)
- IKKbeta -| foxo (phosphorylation)
- 131266389 [CSNK1E] -> foxo (phosphorylation)
- 131259067 [P38] -> foxo (phosphorylation)
- Cdk2 -| foxo (phosphorylation)
- Art1 -> foxo (methylation)
- Usp7 -| foxo
- foxo => CycB3/131266505 [CCNB2]/131266506 [CCNB2]; 131271825 [CCND2]; CycG; polo/SAK; 131266261 [GADD45]; BNIP3; Atg12; 131271990 [GABARAP]; 131266340 [katE]; Sod2; Pepck1; G6P; 131260781 [FBXO25_32]
- Egfr -> drk
- drk -> Sos
- Sos -> Ras85D
- Ras85D -> 131265526 [BRAF]
- 131265526 [BRAF] -> Dsor1 (phosphorylation)
- Dsor1 -> rl (phosphorylation)
- rl -| foxo (phosphorylation)

## Genes
- Pi3K92E (131268669): phosphatidylinositol-4,5-bisphosphate 3-kinase catalytic subunit alpha/beta/delta [K00922; EC 2.7.1.153]
- G6P (131265408): glucose-6-phosphatase [K01084; EC 3.1.3.9]
- Pepck1 (131259389): phosphoenolpyruvate carboxykinase (GTP) [K01596; EC 4.1.1.32]
- Cdk2 (131259675): cyclin-dependent kinase 2 [K02206; EC 2.7.11.22]
- Pi3K21B (131266088): phosphoinositide-3-kinase regulatory subunit alpha/beta/delta [K02649]
- Sos (131266114): son of sevenless [K03099]
- 131266340: catalase [K03781; EC 1.11.1.6]
- Skp2 (131262024): F-box and leucine-rich repeat protein 1 (S-phase kinase-associated protein 2) [K03875]
- Egfr (131266376): epidermal growth factor receptor [K04361; EC 2.7.10.1]
- drk (131271836): growth factor receptor-bound protein 2 [K04364]
- 131265526: B-Raf proto-oncogene serine/threonine-protein kinase [K04365; EC 2.7.11.1]
- Dsor1 (131258522): mitogen-activated protein kinase kinase 1 [K04368; EC 2.7.12.2]
- rl (131266727): mitogen-activated protein kinase 1/3 [K04371; EC 2.7.11.24]
- 131266261: growth arrest and DNA damage-inducible protein GADD45 gamma-like [K04402]
- 131259067: p38 MAP kinase [K04441; EC 2.7.11.24]
- Akt (131259984): RAC serine/threonine-protein kinase [K04456; EC 2.7.11.1]
- nmo (131261932): nemo like kinase [K04468; EC 2.7.11.24]
- nej (131269799): E1A/CREB-binding protein [K04498; EC 2.3.1.48]
- Med (131272097): mothers against decapentaplegic homolog 4 [K04501]
- Ilp1 (131271919): insulin [K04526]
- 131258766: insulin receptor [K04527; EC 2.7.10.1]
- Sod2 (131261421): superoxide dismutase, Fe-Mn family [K04564; EC 1.15.1.1]
- babo (131266813): TGF-beta receptor type-1 [K04674; EC 2.7.11.30]
- Pdk1 (131266398): 3-phosphoinositide dependent protein kinase-1 [K06276; EC 2.7.11.1]
- polo (131261072): polo-like kinase 1 [K06631; EC 2.7.11.21]
- AMPKalpha (131271983): 5'-AMP-activated protein kinase, catalytic alpha subunit [K07198; EC 2.7.11.31]
- IKKbeta (131266120): inhibitor of nuclear factor kappa-B kinase subunit beta [K07209; EC 2.7.11.10]
- Lkb1 (131260960): serine/threonine-protein kinase 11 [K07298; EC 2.7.11.1]
- Ras85D (131271632): GTPase KRas [K07827]
- Atg12 (131267643): ubiquitin-like protein ATG12 [K08336]
- 131271990: GABA(A) receptor-associated protein [K08341]
- SAK (131262100): polo-like kinase 4 [K08863; EC 2.7.11.21]
- 131266389: casein kinase 1, epsilon [K08960; EC 2.7.11.1]
- 131263841: forkhead box protein G [K09385]
- foxo (131260115): forkhead box protein O3 [K09408]
- CycG (131259763): cyclin G2 [K10146]
- 131271825: G1/S-specific cyclin-D2 [K10151]
- 131260781: F-box protein 25/32 [K10305]
- Art1 (131259871): type I protein arginine methyltransferase [K11434; EC 2.1.1.319]
- Usp7 (131266191): ubiquitin carboxyl-terminal hydrolase 7 [K11838; EC 3.4.19.12]
- homer (131263351): homer [K15010]
- BNIP3 (131261179): BCL2/adenovirus E1B 19 kDa protein-interacting protein 3 [K15464]
- 131266505: G2/mitotic-specific cyclin-B-like [K21770]
- 131266506: G2/mitotic-specific cyclin-B-like [K21770]
- CycB3 (131269141): G2/mitotic-specific cyclin-B3 [K21771]
- Smox (131267528): mothers against decapentaplegic homolog 3 [K23605]
